EMBL GEMs Litorimicrobium taeanense DSM 22007: Purine and Pyrimidine Biosynthesis
Organism: Litorimicrobium taeanense DSM 22007
22 reactions and 22 genes.
The model file names no subsystems; reactions are grouped by the subsystem or pathway that their identifiers have in BiGG, VMH, KEGG or MetaCyc, so a group may be only a fragment of its pathway.

- L-Aspartate + GTP + IMP => N6-(1,2-Dicarboxyethyl)-AMP + GDP + 2 H+ + Phosphate in the cytosol. Adenylosuccinate synthase (EC 6.3.4.4), encoded by WP_090271362.1.
- N6-(1,2-Dicarboxyethyl)-AMP <=> AMP + Fumarate in the cytosol. Adenylsuccinate lyase (EC 4.3.2.2), encoded by WP_090270376.1.
- (S)-2-[5-Amino-1-(5-phospho-D-ribosyl)imidazole-4-carboxamido]succinate <=> 5-Amino-1-(5-Phospho-D-ribosyl)imidazole-4-carboxamide + Fumarate in the cytosol. Adenylosuccinate lyase (EC 4.3.2.2), encoded by WP_090270376.1.
- 10-Formyltetrahydrofolate + 5-Amino-1-(5-Phospho-D-ribosyl)imidazole-4-carboxamide <=> 5-Formamido-1-(5-phospho-D-ribosyl)imidazole-4-carboxamide + 5,6,7,8-Tetrahydrofolate in the cytosol. Phosphoribosylaminoimidazolecarboxamide formyltransferase (EC 2.1.2.3), encoded by WP_090268856.1.
- H2O + IMP <=> 5-Formamido-1-(5-phospho-D-ribosyl)imidazole-4-carboxamide in the cytosol. IMP cyclohydrolase (EC 3.5.4.10), encoded by WP_090268856.1.
- 10-Formyltetrahydrofolate + N1-(5-Phospho-D-ribosyl)glycinamide <=> N2-Formyl-N1-(5-phospho-D-ribosyl)glycinamide + H+ + 5,6,7,8-Tetrahydrofolate in the cytosol. Phosphoribosylglycinamide formyltransferase (EC 2.1.2.2), encoded by WP_090270823.1.
- ATP + N2-Formyl-N1-(5-phospho-D-ribosyl)glycinamide + L-Glutamine + H2O => ADP + 2-(Formamido)-N1-(5-phospho-D-ribosyl)acetamidine + L-Glutamate + H+ + Phosphate in the cytosol. Phosphoribosylformylglycinamidine synthase (EC 6.3.5.3), encoded by WP_090266829.1.
- ATP + 2-(Formamido)-N1-(5-phospho-D-ribosyl)acetamidine => ADP + 5-amino-1-(5-phospho-D-ribosyl)imidazole + 2 H+ + Phosphate in the cytosol. Phosphoribosylaminoimidazole synthase (EC 6.3.3.1), encoded by WP_090270824.1.
- 5-amino-1-(5-phospho-D-ribosyl)imidazole + ATP + Bicarbonate => 5-phosphoribosyl-5-carboxyaminoimidazole + ADP + H+ + Phosphate in the cytosol. Phosphoribosylaminoimidazole carboxylase (EC 6.3.4.18), encoded by WP_090268716.1.
- 5-amino-1-(5-phospho-D-ribosyl)imidazole-4-carboxylate <=> 5-phosphoribosyl-5-carboxyaminoimidazole in the cytosol. Phosphoribosylaminoimidazole carboxylase (mutase rxn) (EC 5.4.99.18), encoded by WP_090268461.1.
- L-Aspartate + Carbamoyl phosphate => N-Carbamoyl-L-aspartate + H+ + Phosphate in the cytosol. Aspartate carbamoyltransferase (EC 2.1.3.2), encoded by WP_090268706.1.
- (S)-Dihydroorotate + H2O <=> N-Carbamoyl-L-aspartate + H+ in the cytosol. Dihydroorotase (EC 3.5.2.3), encoded by WP_090268404.1 or WP_090269899.1.
- ATP + L-Glutamine + H2O + UTP => ADP + CTP + L-Glutamate + 2 H+ + Phosphate in the cytosol. CTP synthase (glutamine) (EC 6.3.4.2), encoded by WP_090271366.1.
- (S)-Dihydroorotate + O2 => Hydrogen peroxide + Orotate in the cytosol. Dihydoorotic acid dehydrogenase  irreversible (EC 1.3.99.11), no gene assigned.
- Orotidine 5'-phosphate + Diphosphate <=> Orotate + 5-Phospho-alpha-D-ribose 1-diphosphate in the cytosol. Orotate phosphoribosyltransferase (EC 2.4.2.10), encoded by WP_090269898.1.
- L-Glutamine + H2O + 5-Phospho-alpha-D-ribose 1-diphosphate => L-Glutamate + Diphosphate + 5-Phospho-beta-D-ribosylamine in the cytosol. Glutamine phosphoribosyldiphosphate amidotransferase (EC 2.4.2.14), encoded by WP_090269890.1.
- ATP + Glycine + 5-Phospho-beta-D-ribosylamine <=> ADP + N1-(5-Phospho-D-ribosyl)glycinamide + H+ + Phosphate in the cytosol. Phosphoribosylglycinamide synthase (EC 6.3.4.13), encoded by WP_090269610.1 or WP_090270824.1.
- H2O + IMP + NAD+ => H+ + NADH + Xanthosine 5'-phosphate in the cytosol. IMP dehydrogenase (EC 1.1.1.205), encoded by WP_009820163.1 or WP_090267778.1.
- ATP + Ammonium + Xanthosine 5'-phosphate => AMP + GMP + 2 H+ + Diphosphate in the cytosol. GMP synthase (EC 6.3.5.2), encoded by WP_090269475.1 or WP_090271375.1.
- ATP + L-Glutamine + H2O + Xanthosine 5'-phosphate => AMP + L-Glutamate + GMP + 2 H+ + Diphosphate in the cytosol. GMP synthase (EC 6.3.5.2), encoded by WP_090267495.1 or WP_090269475.1 or WP_090271375.1.
- H+ + Orotidine 5'-phosphate => CO2 + UMP in the cytosol. Orotidine-5'-phosphate decarboxylase (EC 4.1.1.23), encoded by WP_090270647.1.
- 5-amino-1-(5-phospho-D-ribosyl)imidazole-4-carboxylate + L-Aspartate + ATP => (S)-2-[5-Amino-1-(5-phospho-D-ribosyl)imidazole-4-carboxamido]succinate + ADP + H+ + Phosphate in the cytosol. Phosphoribosylaminoimidazolesuccinocarboxamide synthase (EC 6.3.2.6), encoded by WP_090270815.1.

Genes: WP_090270376.1, WP_090271362.1, WP_090268856.1, WP_090268716.1, WP_090268461.1, WP_090268706.1, WP_090271366.1, WP_090268404.1, WP_090269899.1, WP_090270823.1, WP_090269890.1, WP_090269475.1, WP_090271375.1, WP_090267495.1, WP_009820163.1, WP_090267778.1, WP_090270647.1, WP_090269898.1, WP_090269610.1, WP_090270824.1, WP_090270815.1, WP_090266829.1